Isopentenyl diphosphate biosynthesis via DXP pathway in Cohnella herbarum

Class: Isoprenoid biosynthesis. Proteins placed by automatic annotation (unreviewed entries).

Sub-pathway: isopentenyl diphosphate from 1-deoxy-D-xylulose 5-phosphate
Step 1 of 6: 1-deoxy-D-xylulose-5-phosphate reductoisomerase (EC 1.1.1.267). Genes: dxr (HH215_09255, A0A7Z2VHL3)
  2-C-methyl-D-erythritol 4-phosphate + NADP(+) = 1-deoxy-D-xylulose 5-phosphate + NADPH + H(+) [RHEA:13717]
Step 2 of 6: 2-C-methyl-D-erythritol 4-phosphate cytidylyltransferase (EC 2.7.7.60). Genes: ispD (HH215_19330, A0A7Z2VLG8)
  2-C-methyl-D-erythritol 4-phosphate + CTP + H(+) = 4-CDP-2-C-methyl-D-erythritol + diphosphate [RHEA:13429]
Step 3 of 6: 4-(cytidine 5'-diphospho)-2-C-methyl-D-erythritol kinase (EC 2.7.1.148). Genes: ispE (HH215_23335, A0A7Z2VSC5)
  4-CDP-2-C-methyl-D-erythritol + ATP = 4-CDP-2-C-methyl-D-erythritol 2-phosphate + ADP + H(+) [RHEA:18437]
Step 4 of 6: 2-C-methyl-D-erythritol 2,4-cyclodiphosphate synthase (EC 4.6.1.12). Genes: ispF (HH215_19325, A0A7Z2VL57)
  4-CDP-2-C-methyl-D-erythritol 2-phosphate = 2-C-methyl-D-erythritol 2,4-cyclic diphosphate + CMP [RHEA:23864]
Step 5 of 6: (E)-4-hydroxy-3-methylbut-2-enyl-diphosphate synthase (flavodoxin) (EC 1.17.7.3). Genes: ispG (HH215_00290, A0A7Z2ZJG7)
  (2E)-4-hydroxy-3-methylbut-2-enyl diphosphate + oxidized [flavodoxin] + H2O + 2 H(+) = 2-C-methyl-D-erythritol 2,4-cyclic diphosphate + reduced [flavodoxin] [RHEA:43604]
Step 6 of 6: 4-hydroxy-3-methylbut-2-enyl diphosphate reductase (EC 1.17.7.4). Genes: ispH (HH215_33560, A0A7Z2VSS1)
  dimethylallyl diphosphate + 2 oxidized [2Fe-2S]-[ferredoxin] + H2O = (2E)-4-hydroxy-3-methylbut-2-enyl diphosphate + 2 reduced [2Fe-2S]-[ferredoxin] + 2 H(+) [RHEA:24825]
  isopentenyl diphosphate + 2 oxidized [2Fe-2S]-[ferredoxin] + H2O = (2E)-4-hydroxy-3-methylbut-2-enyl diphosphate + 2 reduced [2Fe-2S]-[ferredoxin] + 2 H(+) [RHEA:24488]
